phaeogem Hapterophycus canaliculatus MALE: guanosine nucleotides degradation II
Organism: Hapterophycus canaliculatus
4 reactions and 46 genes.

1. Guanosine 5'-monophosphate phosphohydrolase (RXN-7609)
   GMP + H2O => guanosine + phosphate  (cytosol)
   Genes: (H_canaliculatus_M_contigs1172_1_1) or (H_canaliculatus_M_contigs21485_1_1) or (H_canaliculatus_M_contigs3425_1_1) or (H_canaliculatus_M_contigs33154_1_1 and H_canaliculatus_M_contigs50926_1_1 and H_canaliculatus_M_contigs32470_1_1) or (H_canaliculatus_M_contigs50926_1_1 and H_canaliculatus_M_contigs32470_1_1) or (H_canaliculatus_M_contigs33154_1_1) or (H_canaliculatus_M_contigs1479_1_1) or (H_canaliculatus_M_contigs33154_1_1 and H_canaliculatus_M_contigs50926_1_1 and H_canaliculatus_M_contigs35606_1_1 and H_canaliculatus_M_contigs32470_1_1) or (H_canaliculatus_M_contigs7124_1_1) or (H_canaliculatus_M_contigs3425_1_1 and H_canaliculatus_M_contigs22676_1_1) or (H_canaliculatus_M_contigs22676_1_1) or (H_canaliculatus_M_contigs35606_1_1) or (H_canaliculatus_M_contigs4437_2_2) or (H_canaliculatus_M_contigs50926_1_1) or (H_canaliculatus_M_contigs1975_1_1) or (H_canaliculatus_M_contigs4454_1_1) or (H_canaliculatus_M_contigs35052_1_2 and H_canaliculatus_M_contigs33133_1_1 and H_canaliculatus_M_contigs43507_1_1 and H_canaliculatus_M_contigs4498_2_1 and H_canaliculatus_M_contigs45338_1_1 and H_canaliculatus_M_contigs2392_2_1)

2. guanosine hydrolase (RXN0-366)
   guanosine + H2O => D-ribofuranose + guanine  (cytosol)
   Genes: (H_canaliculatus_M_contigs10873_1_1 and H_canaliculatus_M_contigs10957_1_1 and H_canaliculatus_M_contigs39991_1_1) or (H_canaliculatus_M_contigs9531_1_1) or (H_canaliculatus_M_contigs22593_1_1) or (H_canaliculatus_M_contigs11828_1_1) or (H_canaliculatus_M_contigs22593_1_1 and H_canaliculatus_M_contigs11828_1_1) or (H_canaliculatus_M_contigs55880_1_1) or (H_canaliculatus_M_contigs10873_1_1) or (H_canaliculatus_M_contigs70233_1_1) or (H_canaliculatus_M_contigs39991_1_1)

3. Guanine aminohydrolase (GUANINE-DEAMINASE-RXN)
   H+ + H2O + guanine => ammonium + xanthine  (cytosol)
   Genes: (H_canaliculatus_M_contigs4542_1_2) or (H_canaliculatus_M_contigs5298_2_3) or (H_canaliculatus_M_contigs15764_1_1 and H_canaliculatus_M_contigs26640_1_1 and H_canaliculatus_M_contigs5298_2_3) or (H_canaliculatus_M_contigs32452_1_1 and H_canaliculatus_M_contigs34723_1_1 and H_canaliculatus_M_contigs47131_1_1)

4. xanthine:NAD+ oxidoreductase (RXN0-901)
   xanthine + NAD+ + H2O <=> urate + NADH + H+  (cytosol)
   Genes: (H_canaliculatus_M_contigs14942_1_1 and H_canaliculatus_M_contigs12265_1_1) or (H_canaliculatus_M_contigs1018_1_2) or (H_canaliculatus_M_contigs4393_1_1 and H_canaliculatus_M_contigs1780_1_1) or (H_canaliculatus_M_contigs45395_1_1 and H_canaliculatus_M_contigs9433_1_1) or (H_canaliculatus_M_contigs23981_1_1) or (H_canaliculatus_M_contigs17360_1_1) or (H_canaliculatus_M_contigs2865_1_1) or (H_canaliculatus_M_contigs4393_1_1 and H_canaliculatus_M_contigs1018_1_2 and H_canaliculatus_M_contigs2865_1_1 and H_canaliculatus_M_contigs1780_1_1) or (H_canaliculatus_M_contigs58838_1_1) or (H_canaliculatus_M_contigs1018_1_2 and H_canaliculatus_M_contigs4393_1_1 and H_canaliculatus_M_contigs1780_1_1) or (H_canaliculatus_M_contigs23981_1_1 and H_canaliculatus_M_contigs45395_1_1 and H_canaliculatus_M_contigs9433_1_1 and H_canaliculatus_M_contigs58838_1_1) or (H_canaliculatus_M_contigs58737_1_1)